S-adenosyl-L-methionine biosynthesis in Stenotrophomonas acidaminiphila

Class: Amino-acid biosynthesis. Proteins placed by automatic annotation (unreviewed entries).

Sub-pathway: S-adenosyl-L-methionine from L-methionine
Step 1 of 1: methionine adenosyltransferase (EC 2.5.1.6). Genes: metK (AOT14_29760, A0A0S1B2N9)
  L-methionine + ATP + H2O = S-adenosyl-L-methionine + phosphate + diphosphate [RHEA:21080]
